Pathway: Teichoic acid biosynthesis - Ereboglobus luteus
KEGG pathway elut00552
Organism: Ereboglobus luteus (Prokaryotes > Bacteria > Verrucomicrobiota > Ereboglobus)
Projected from a reference pathway through KEGG orthologs, so not all of it need apply to this organism.
Class: Metabolism > Glycan biosynthesis and metabolism

[Reactions]
  (Cho)1 (FucNAc4N)1 (GalNAc)2 (Glc)1 (Rib-ol)1 (P)2 (PP-Und)1 + CDP-choline => (Cho)2 (FucNAc4N)1 (GalNAc)2 (Glc)1 (Rib-ol)1 (P)3 (PP-Und)1. CDP-choline + G13200 <=> CMP + G13201 (R12822, EC 2.7.8.-). Catalysed by teichoic acid cholinephosphotransferase: CKA38_13750.
  N-Acetyl-alpha-D-glucosaminyl-diphospho-ditrans,octacis-undecaprenol + UDP-N-acetyl-D-mannosamine => N-Acetyl-beta-D-mannosaminyl-(1->4)-N-acetyl-alpha-D-glucosaminyl-diphospho-ditrans,octacis-undecaprenol. UDP-N-acetyl-D-mannosamine + N-Acetyl-alpha-D-glucosaminyl-diphospho-ditrans,octacis-undecaprenol <=> N-Acetyl-beta-D-mannosaminyl-(1->4)-N-acetyl-alpha-D-glucosaminyl-diphospho-ditrans,octacis-undecaprenol + UDP (R06129, EC 2.4.1.187). Catalysed by N-acetylglucosaminyldiphosphoundecaprenol N-acetyl-beta-D-mannosaminyltransferase: CKA38_01425.
